L-lysine degradation via saccharopine pathway in Clarias magur

Class: Amino-acid degradation. Proteins placed by automatic annotation (unreviewed entries).

Sub-pathway: glutaryl-CoA from L-lysine
Step 1 of 6: saccharopine dehydrogenase (NADP(+), L-lysine-forming) (EC 1.5.1.8); saccharopine dehydrogenase (NAD(+), L-glutamate-forming) (EC 1.5.1.9). Genes: aass (DAT39_002732, A0A8J4U6L6)
  L-saccharopine + NADP(+) + H2O = L-lysine + 2-oxoglutarate + NADPH + H(+) [RHEA:19373]
  L-saccharopine + NAD(+) + H2O = (S)-2-amino-6-oxohexanoate + L-glutamate + NADH + H(+) [RHEA:24520]

Not placed at a step:
Other members. Genes: dlst (DAT39_000620, A0A8J4XBT0)
